Organism: Thiohalophilus thiocyanatoxydans. Proteins placed by automatic annotation (unreviewed entries).

Sub-pathway: GDP-alpha-D-mannose from alpha-D-mannose 1-phosphate (GTP route)
Step 1 of 1: mannose-1-phosphate guanylyltransferase (EC 2.7.7.13). Genes: EDC23_1048 (A0A4R8IP34)
  alpha-D-mannose 1-phosphate + GTP + H(+) = GDP-alpha-D-mannose + diphosphate [RHEA:15229]

Pathway: GDP-alpha-D-mannose biosynthesis (nucleotide-sugar biosynthesis) in Thiohalophilus thiocyanatoxydans.
